GDP-L-fucose biosynthesis via de novo pathway in Mariniflexile fucanivorans

Class: Nucleotide-sugar biosynthesis. Proteins placed by automatic annotation (unreviewed entries).

Sub-pathway: GDP-L-fucose from GDP-alpha-D-mannose
Step 2 of 2: GDP-L-fucose synthase (EC 1.1.1.271). Genes: fcl (EV196_10397, A0A4R1RKH3)
  GDP-beta-L-fucose + NADP(+) = GDP-4-dehydro-alpha-D-rhamnose + NADPH + H(+) [RHEA:18885]
